Pathway: Tyrosine metabolism - Virgibacillus halodenitrificans
KEGG pathway vhl00350
Organism: Virgibacillus halodenitrificans (Prokaryotes > Bacteria > Bacilli > Virgibacillus)
Derived from the reference map by orthology, which does not show that the pathway is active here.
Class: Metabolism > Amino acid metabolism

Reactions:
  L-Tyrosine <=> 3-(4-Hydroxyphenyl)pyruvate. L-Tyrosine + 2-Oxoglutarate <=> 3-(4-Hydroxyphenyl)pyruvate + L-Glutamate (R00734, EC 2.6.1.1, 2.6.1.9). Catalysed by aspartate aminotransferase: BME96_09880; histidinol-phosphate aminotransferase: BME96_01935, BME96_09755.
  4-Hydroxyphenylacetate => 3,4-Dihydroxyphenylacetate. 4-Hydroxyphenylacetate + Oxygen + NADH + H+ <=> 3,4-Dihydroxyphenylacetate + NAD+ + H2O (R02698, EC 1.14.14.9). Catalysed by 4-hydroxyphenylacetate 3-monooxygenase: BME96_15020.
  Succinate semialdehyde => Succinate. Succinate semialdehyde + NAD+ + H2O <=> Succinate + NADH + H+ (R00713, EC 1.2.1.16). Catalysed by succinate-semialdehyde dehydrogenase / glutarate-semialdehyde dehydrogenase: gabD (BME96_03070), gabD (BME96_14110).
  Succinate semialdehyde => Succinate. Succinate semialdehyde + NADP+ + H2O <=> Succinate + NADPH + H+ (R00714, EC 1.2.1.16, 1.2.1.79). Catalysed by succinate-semialdehyde dehydrogenase / glutarate-semialdehyde dehydrogenase: gabD.
  3-Hydroxyphenylacetate => 3,4-Dihydroxyphenylacetate. 3-Hydroxyphenylacetate + Oxygen + NADH + H+ <=> 3,4-Dihydroxyphenylacetate + NAD+ + H2O (R03299, EC 1.14.14.9). Catalysed by 4-hydroxyphenylacetate 3-monooxygenase: BME96_15020.
  3,4-Dihydroxyphenylethyleneglycol <=> 3,4-Dihydroxymandelaldehyde. 3,4-Dihydroxyphenylethyleneglycol + NAD+ <=> 3,4-Dihydroxymandelaldehyde + NADH + H+ (R04880, EC 1.1.1.1). Catalysed by S-(hydroxymethyl)glutathione dehydrogenase / alcohol dehydrogenase: BME96_01605; alcohol dehydrogenase, propanol-preferring: BME96_05305.
